O-Antigen nucleotide sugar biosynthesis - Dyella thiooxydans
KEGG pathway dtx00541
Organism: Dyella thiooxydans (Prokaryotes > Bacteria > other Gammaproteobacteria > Dyella)
Derived from the reference map by orthology, which does not show that the pathway is active here.
Class: Metabolism > Glycan biosynthesis and metabolism

CMP-KDO biosynthesis, ribulose-5P => CMP-KDO (module M00063, complete in this genome):
1. D-Ribulose 5-phosphate <=> D-Arabinose 5-phosphate. D-Arabinose 5-phosphate <=> D-Ribulose 5-phosphate (R01530, EC 5.3.1.13). Catalysed by arabinose-5-phosphate isomerase: ATSB10_38560.
2. D-Arabinose 5-phosphate => 3-Deoxy-D-manno-octulosonate 8-phosphate. 3-Deoxy-D-manno-octulosonate 8-phosphate + Orthophosphate <=> Phosphoenolpyruvate + D-Arabinose 5-phosphate + H2O (R03254, EC 2.5.1.55). Catalysed by 2-dehydro-3-deoxyphosphooctonate aldolase (KDO 8-P synthase): ATSB10_07900.
3. 3-Deoxy-D-manno-octulosonate 8-phosphate => 3-Deoxy-D-manno-octulosonate. 3-Deoxy-D-manno-octulosonate 8-phosphate + H2O <=> 3-Deoxy-D-manno-octulosonate + Orthophosphate (R03350, EC 3.1.3.45). Catalysed by 3-deoxy-D-manno-octulosonate 8-phosphate phosphatase (KDO 8-P phosphatase): ATSB10_38550.
4. 3-Deoxy-D-manno-octulosonate => CMP-3-deoxy-D-manno-octulosonate. CTP + 3-Deoxy-D-manno-octulosonate <=> Diphosphate + CMP-3-deoxy-D-manno-octulosonate (R03351, EC 2.7.7.38). Catalysed by 3-deoxy-manno-octulosonate cytidylyltransferase (CMP-KDO synthetase): ATSB10_06640.

dTDP-L-Rha biosynthesis, Glc-1P => dTDP-L-Rha (module M00793, complete in this genome):
1. D-Glucose 1-phosphate => dTDP-glucose. dTTP + D-Glucose 1-phosphate <=> Diphosphate + dTDP-glucose (R02328, EC 2.7.7.24). Catalysed by glucose-1-phosphate thymidylyltransferase: ATSB10_36160.
2. dTDP-glucose => dTDP-4-oxo-6-deoxy-D-glucose. dTDP-glucose <=> dTDP-4-oxo-6-deoxy-D-glucose + H2O (R06513, EC 4.2.1.46). Catalysed by dTDP-glucose 4,6-dehydratase: ATSB10_36170.
3. dTDP-4-oxo-6-deoxy-D-glucose <=> dTDP-4-dehydro-beta-L-rhamnose (R06514, EC 5.1.3.13). Catalysed by dTDP-4-dehydrorhamnose 3,5-epimerase: ATSB10_36150.
4. dTDP-4-dehydro-beta-L-rhamnose => dTDP-L-rhamnose. dTDP-L-rhamnose + NADP+ <=> dTDP-4-dehydro-beta-L-rhamnose + NADPH + H+ (R02777, EC 1.1.1.133). Catalysed by dTDP-4-dehydrorhamnose reductase: ATSB10_36140.

UDP-GalNAcA biosynthesis, UDP-GlcNAc => UDP-GalNAcA (module M01036, complete in this genome):
1. UDP-N-acetyl-alpha-D-glucosamine => UDP-N-acetyl-2-amino-2-deoxy-D-glucuronate. UDP-N-acetyl-alpha-D-glucosamine + 2 NAD+ + H2O <=> UDP-N-acetyl-2-amino-2-deoxy-D-glucuronate + 2 NADH + 2 H+ (R00421, EC 1.1.1.136). Catalysed by UDP-N-acetyl-D-glucosamine/UDP-N-acetyl-D-galactosamine dehydrogenase: ATSB10_35240.
2. UDP-N-acetyl-2-amino-2-deoxy-D-glucuronate <=> UDP-N-acetyl-D-galactosaminuronic acid (R08706, EC 5.1.3.45). Catalysed by UDP-N-acetylglucosamine/UDP-N-acetyl-alpha-D-glucosaminouronate 4-epimerase: ATSB10_35250.
3. From the substrate of step 1: UDP-N-acetyl-alpha-D-glucosamine <=> UDP-N-acetyl-D-galactosamine (R00418, EC 5.1.3.7). Catalysed by UDP-N-acetylglucosamine/UDP-N-acetyl-alpha-D-glucosaminouronate 4-epimerase: ATSB10_35250.
4. UDP-N-acetyl-D-galactosamine => UDP-N-acetyl-D-galactosaminuronic acid. UDP-N-acetyl-D-galactosamine + 2 NAD+ + H2O <=> UDP-N-acetyl-D-galactosaminuronic acid + 2 NADH + 2 H+ (R06894, EC 1.1.1.-). Catalysed by UDP-N-acetyl-D-glucosamine/UDP-N-acetyl-D-galactosamine dehydrogenase: ATSB10_35240.

GDP-D-Rha4N biosynthesis, Fru-6P => GDP-D-Rha4N (module M01006, complete in this genome):
1. D-Fructose 6-phosphate => D-Mannose 6-phosphate. D-Mannose 6-phosphate <=> D-Fructose 6-phosphate (R00772, EC 5.3.1.8). Catalysed by mannose-1-phosphate guanylyltransferase / mannose-6-phosphate isomerase: ATSB10_36250.
2. D-Mannose 6-phosphate <=> D-Mannose 1-phosphate (R01818, EC 5.4.2.8). Catalysed by phosphomannomutase / phosphoglucomutase: ATSB10_30710, ATSB10_36130.
3. D-Mannose 1-phosphate <=> GDP-mannose. GTP + D-Mannose 1-phosphate <=> Diphosphate + GDP-mannose (R00885, EC 2.7.7.13). Catalysed by mannose-1-phosphate guanylyltransferase / mannose-6-phosphate isomerase: ATSB10_36250.
4. GDP-mannose => GDP-4-dehydro-6-deoxy-D-mannose. GDP-mannose <=> GDP-4-dehydro-6-deoxy-D-mannose + H2O (R00888, EC 4.2.1.47). Catalysed by GDPmannose 4,6-dehydratase: ATSB10_36220.
5. GDP-4-dehydro-6-deoxy-D-mannose => GDP-4-amino-4,6-dideoxy-alpha-D-mannose. GDP-4-amino-4,6-dideoxy-alpha-D-mannose + 2-Oxoglutarate <=> GDP-4-dehydro-6-deoxy-D-mannose + L-Glutamate (R10460, EC 2.6.1.102). Catalysed by perosamine synthetase: ATSB10_35930.

GDP-6-deoxy-Tal biosynthesis, GDP-Man => GDP-6-deoxy-Tal (module M01019, complete in this genome):
1. GDP-mannose => GDP-4-dehydro-6-deoxy-D-mannose. Reaction R00888 (ATSB10_36220), as in step 4 of module M01006.
2. GDP-4-dehydro-6-deoxy-D-mannose => GDP-6-deoxy-D-talose. GDP-6-deoxy-D-talose + NAD+ <=> GDP-4-dehydro-6-deoxy-D-mannose + NADH + H+ (R03396, EC 1.1.1.135). Catalysed by GDP-6-deoxy-D-talose 4-dehydrogenase: ATSB10_36230. Alternatively: GDP-6-deoxy-D-talose + NADP+ <=> GDP-4-dehydro-6-deoxy-D-mannose + NADPH + H+ (R03398, EC 1.1.1.135). Catalysed by GDP-6-deoxy-D-talose 4-dehydrogenase: ATSB10_36230.

Further reactions:
  UDP-glucose => UDP-glucuronate. UDP-glucose + H2O + 2 NAD+ <=> UDP-glucuronate + 2 NADH + 2 H+ (R00286, EC 1.1.1.22). Catalysed by UDPglucose 6-dehydrogenase: ATSB10_08250, ATSB10_23660.
  CDP-4-dehydro-6-deoxy-D-glucose => CDP-4-dehydro-3,6-dideoxy-D-glucose. CDP-4-dehydro-3,6-dideoxy-D-glucose + NAD+ + H2O <=> CDP-4-dehydro-6-deoxy-D-glucose + NADH + H+ (R03391, EC 1.17.1.1). Catalysed by CDP-4-dehydro-6-deoxyglucose reductase, E3: ATSB10_33550.
  CDP-4-dehydro-6-deoxy-D-glucose => CDP-4-dehydro-3,6-dideoxy-D-glucose. CDP-4-dehydro-3,6-dideoxy-D-glucose + NADP+ + H2O <=> CDP-4-dehydro-6-deoxy-D-glucose + NADPH + H+ (R03392, EC 1.17.1.1). Catalysed by CDP-4-dehydro-6-deoxyglucose reductase, E3: ATSB10_33550.
  D-Glucose 1-phosphate <=> UDP-glucose. UTP + D-Glucose 1-phosphate <=> Diphosphate + UDP-glucose (R00289, EC 2.7.7.9). Catalysed by UTP--glucose-1-phosphate uridylyltransferase: ATSB10_11160.
  N-Acetyl-alpha-D-glucosamine 1-phosphate => UDP-N-acetyl-alpha-D-glucosamine. UTP + N-Acetyl-alpha-D-glucosamine 1-phosphate <=> Diphosphate + UDP-N-acetyl-alpha-D-glucosamine (R00416, EC 2.7.7.23). Catalysed by bifunctional UDP-N-acetylglucosamine pyrophosphorylase / glucosamine-1-phosphate N-acetyltransferase: ATSB10_27130.

Modules complete in this genome:
  CMP-KDO biosynthesis, ribulose-5P => CMP-KDO (M00063)
  dTDP-L-Rha biosynthesis, Glc-1P => dTDP-L-Rha (M00793)
  UDP-GalNAcA biosynthesis, UDP-GlcNAc => UDP-GalNAcA (M01036)
  GDP-D-Rha4N biosynthesis, Fru-6P => GDP-D-Rha4N (M01006)
  GDP-6-deoxy-Tal biosynthesis, GDP-Man => GDP-6-deoxy-Tal (M01019)
